Organism: Aestuariispira ectoiniformans SWCN16, genome GCF_025136295.1 (Alphaproteobacteria); 6 of 8 orthologous groups of one pathway present.

- CysN, Sulfate adenylyltransferase large subunit (COG2895; EC 2.7.7.4): IF205_RS11440 (WP_259779499.1, 641 aa)
  sulfate + ATP + H(+) = adenosine 5'-phosphosulfate + diphosphate
- CysC, Adenylylsulfate kinase (COG0529; EC 2.7.1.25): IF205_RS11440 (WP_259779499.1, 641 aa)
  adenosine 5'-phosphosulfate + ATP = 3'-phosphoadenylyl sulfate + ADP + H(+)
- CysH, Phosphoadenylyl sulfate (PAPS) reductase (COG0175; EC 1.8.4.8): IF205_RS11435 (WP_259779498.1, 305 aa), IF205_RS20450 (WP_259781207.1, 247 aa)
  [thioredoxin]-disulfide + sulfite + adenosine 3',5'-bisphosphate + 2 H(+) = [thioredoxin]-dithiol + 3'-phosphoadenylyl sulfate
- CysI, Sulfite reductase beta subunit (hemoprotein) (COG0155; EC 1.8.1.2): IF205_RS07405 (WP_259782649.1, 552 aa)
  hydrogen sulfide + 3 NADP(+) + 3 H2O = sulfite + 3 NADPH + 4 H(+)
- CysE, Serine acetyltransferase (COG1045; EC 2.3.1.30): IF205_RS00130 (WP_311195719.1, 200 aa), IF205_RS15620 (WP_259780284.1, 253 aa)
  L-serine + acetyl-CoA = O-acetyl-L-serine + CoA
- CysK, Cysteine synthase (COG0031; EC 2.5.1.47): IF205_RS01535 (WP_259781525.1, 318 aa), IF205_RS01710 (WP_311195726.1, 367 aa), IF205_RS06880 (WP_259782550.1, 345 aa), IF205_RS07035 (WP_259782580.1, 348 aa), IF205_RS13770 (WP_259779936.1, 332 aa)
  O-acetyl-L-serine + hydrogen sulfide = L-cysteine + acetate
Not found in this genome: MET3 (COG2046), CysJ (COG0369)

Pathway or system: Cysteine biosynthesis.
